Cell wall biosynthesis in Ruminococcus bromii ERR1022486
Subsystem of AGORA2 Ruminococcus bromii ERR1022486, a genome-scale metabolic model of Ruminococcus bromii ERR1022486, version 2.01. It holds 26 reactions and 19 genes.

1. CDP-glycerol polyglycerophosphate glycerophosphotransferase
   N-Acetyl-beta-D-mannosaminyl-1,4-N-acetyl-D- glucosaminyldiphosphoundecaprenol + 45 CDPglycerol <-> 45 CMP + 45 proton + Prenol-45n teichoic acid  (cytosol)

2. D-alanine-polyphosphoribitol ligase
   45 D-alanine + 45 ATP + Prenol-45n teichoic acid -> 45 AMP + 45 Water + 45 Diphosphate + Prenol-45n teichoic acid-alanine substituted  (cytosol)

3. Teichoic acid D-alanine substituted export
   Peptidoglycan polymer (n-1 subunits) + Prenol-45n teichoic acid-alanine substituted <-> glycerol teichoic acid (n=45), linked, D-ala substituted + Undecaprenyl phosphate  (cytosol)
   Genes: (ERR1022486.contigs.RAST.CDS.1940 or ERR1022486.contigs.RAST.CDS.942) and ERR1022486.contigs.RAST.CDS.1939

4. UDP-N-acetylglucosamine:undecaprenylphosphate N-acetylglucosamine -1-phosphate transferase, EC 2.7.8.33
   UDP-N-acetyl-alpha-D-glucosamine(2-) + Undecaprenyl phosphate -> UMP + Undecaprenyl diphospho N-acetyl-glucosamine  (cytosol)

5. Minor teichoic acid synthesis (n=30)
   Water + 30 UDP-N-acetyl-D-galactosamine(2-) + 30 UDPglucose <-> minor teichoic acid (acetylgalactosamine glucose phosphate, n=30) + 30 UDP + 30 UMP  (cytosol)

6. phospho-N-acetylmuramoyl-pentapeptide-transferase (gamma-glutamate), EC 2.7.8.13
   UDP-N-acetylmuramoyl-L-alanyl-gamma-D-glutamyl-L-lysyl-D-alanyl-D-alanine + Undecaprenyl phosphate -> Undecaprenyl-diphospho-N-acetylmuramoyl-L-alanyl-gamma-D-glutamyl-L-lysyl-D-alanyl-D-alanine + UMP  (cytosol)
   Genes: ERR1022486.contigs.RAST.CDS.435

7. UDP-N-acetylglucosamine-N-acetylmuramyl-(pentapeptide)pyrophosphoryl-undecaprenol N-acetylglucosamine transferase, EC 2.4.1.227
   Undecaprenyl-diphospho-N-acetylmuramoyl-L-alanyl-gamma-D-glutamyl-L-lysyl-D-alanyl-D-alanine + UDP-N-acetyl-alpha-D-glucosamine(2-) -> proton + Undecaprenyl-diphospho-N-acetylmuramoyl-(N-acetylglucosamine)-L-alanyl-gamma-D-glutamyl-L-lysyl-D-alanyl-D-alanine + UDP  (cytosol)
   Genes: ERR1022486.contigs.RAST.CDS.437

8. phospho-N-acetylmuramoyl-pentapeptide-transferase (meso-2,6-diaminopimelate), EC 2.7.8.13
   Undecaprenyl phosphate + UDP-N-acetylmuramoyl-L-alanyl-D-glutamyl-meso-2,6-diaminopimeloyl-D-alanyl-D-alanine -> Undecaprenyl-diphospho-N-acetylmuramoyl-L-alanyl-D-glutamyl-meso-2,6-diaminopimeloyl-D-alanyl-D-alanine + UMP  (cytosol)
   Genes: ERR1022486.contigs.RAST.CDS.435

9. UDP-N-acetylglucosamine-N-acetylmuramyl-(pentapeptide)pyrophosphoryl-undecaprenol N-acetylglucosamine transferase, EC 2.4.1.227
   UDP-N-acetyl-alpha-D-glucosamine(2-) + Undecaprenyl-diphospho-N-acetylmuramoyl-L-alanyl-D-glutamyl-meso-2,6-diaminopimeloyl-D-alanyl-D-alanine -> proton + Undecaprenyl-diphospho-N-acetylmuramoyl-(N-acetylglucosamine)-L-ala-D-glu-meso-2,6-diaminopimeloyl-D-ala-D-ala + UDP  (cytosol)
   Genes: ERR1022486.contigs.RAST.CDS.437

10. Peptidoglycan subunit synthesis
   Peptidoglycan polymer (n-1 subunits) + proton + Undecaprenyl-diphospho-N-acetylmuramoyl-(N-acetylglucosamine)-L-ala-D-glu-meso-2,6-diaminopimeloyl-D-ala-D-ala -> Peptidoglycan polymer (n subunits) + Carbon dioxide + Undecaprenyl diphosphate  (cytosol)
   Genes: ERR1022486.contigs.RAST.CDS.585

11. undecaprenyl-diphosphatase, EC 3.6.1.27
   Water + Undecaprenyl diphosphate -> proton + hydrogenphosphate + Undecaprenyl phosphate  (cytosol)
   Genes: ERR1022486.contigs.RAST.CDS.288

12. Teichoic acid glucose substituted export
   Peptidoglycan polymer (n-1 subunits) + Prenol-45n teichoic acid-glucose substituted <-> glycerol teichoic acid (n=45), linked, glucose substituted + Undecaprenyl phosphate  (cytosol)
   Genes: (ERR1022486.contigs.RAST.CDS.1940 or ERR1022486.contigs.RAST.CDS.942) and ERR1022486.contigs.RAST.CDS.1939

13. Teichoic acid unsubstituted export
   Peptidoglycan polymer (n-1 subunits) + Prenol-45n teichoic acid <-> glycerol teichoic acid (n=45), linked, unsubstituted + Undecaprenyl phosphate  (cytosol)
   Genes: (ERR1022486.contigs.RAST.CDS.942 or ERR1022486.contigs.RAST.CDS.1940) and ERR1022486.contigs.RAST.CDS.1939

14. Polyglycerol-phosphate alpha-glucosyltransferase
   Prenol-45n teichoic acid + 45 UDPglucose <-> 45 proton + Prenol-45n teichoic acid-glucose substituted + 45 UDP  (cytosol)

15. glucosamine-1-phosphate N-acetyltransferase, EC 2.3.1.157
   Acetyl-CoA + D-Glucosamine 1-phosphate -> N-Acetyl-D-glucosamine 1-phosphate + Coenzyme A + proton  (cytosol)
   Genes: ERR1022486.contigs.RAST.CDS.366 and (ERR1022486.contigs.RAST.CDS.1920 or ERR1022486.contigs.RAST.CDS.366)

16. Hexadecanoyl(palmitoyl)-glycerol-3-phosphate O-acyltransferase
   Glycerol 3-phosphate + fa6coa,Iso-C16:0 CoA Isohexadecanoyl-CoA <-> 1-hexadecanoyl-sn-glycerol 3-phosphate + Coenzyme A  (cytosol)
   Genes: ERR1022486.contigs.RAST.CDS.298 and ERR1022486.contigs.RAST.CDS.2217

17. phosphoglucosamine mutase, EC 5.4.2.10
   D-Glucosamine 1-phosphate <-> D-Glucosamine 6-phosphate  (cytosol)
   Genes: ERR1022486.contigs.RAST.CDS.913

18. Stearoyl-glycerol-3-phosphate O-acyltransferase
   Glycerol 3-phosphate + Stearoyl-CoA (n-C18:0CoA) -> 1-octadecanoyl-sn-glycerol 3-phosphate + Coenzyme A  (cytosol)
   Genes: ERR1022486.contigs.RAST.CDS.298 and ERR1022486.contigs.RAST.CDS.2217

19. Tetradecanoyl-CoA(myristoyl)-glycerol-3-phosphate O-acyltransferase
   Glycerol 3-phosphate + Tetradecanoyl-CoA (n-C14:0CoA) <-> 1-tetradecanoyl-sn-glycerol 3-phosphate + Coenzyme A  (cytosol)
   Genes: ERR1022486.contigs.RAST.CDS.2217 and ERR1022486.contigs.RAST.CDS.298

20. DTDP-4-Dehydrorhamnose 3, 5-Epimerase, EC 5.1.3.13
   dTDP-4-dehydro-6-deoxy-alpha-D-glucose(2-) -> dTDP-4-dehydro-6-deoxy-L-mannose(2-)  (cytosol)
   Genes: ERR1022486.contigs.RAST.CDS.1535 or ERR1022486.contigs.RAST.CDS.1287

21. UDP-N-acetylenolpyruvoylglucosamine reductase, EC 1.1.1.158
   proton + Nicotinamide adenine dinucleotide phosphate - reduced + UDP-N-acetyl-3-O-(1-carboxyvinyl)-D-glucosamine -> Nicotinamide adenine dinucleotide phosphate + UDP-N-acetylmuramate  (cytosol)
   Genes: ERR1022486.contigs.RAST.CDS.977

22. UDP-N-acetylmuramoyl-L-alanine synthetase, EC 6.3.2.8
   L-alanine + ATP + UDP-N-acetylmuramate -> ADP + proton + hydrogenphosphate + UDP-N-acetylmuramoyl-L-alanine  (cytosol)
   Genes: ERR1022486.contigs.RAST.CDS.1417

23. UDP-N-acetylmuramoyl-L-alanyl-D-glutamate synthetase, EC 6.3.2.9
   ATP + D-Glutamate + UDP-N-acetylmuramoyl-L-alanine -> ADP + proton + hydrogenphosphate + UDP-N-acetylmuramoyl-L-alanyl-D-glutamate  (cytosol)
   Genes: ERR1022486.contigs.RAST.CDS.1863

24. UDP-N-acetylmuramoyl-L-alanyl-D-glutamyl-meso-2,6-diaminopimelate synthetase, EC 6.3.2.13
   meso-2,6-Diaminoheptanedioate + ATP + UDP-N-acetylmuramoyl-L-alanyl-D-glutamate -> ADP + proton + hydrogenphosphate + UDP-N-acetylmuramoyl-L-alanyl-D-gamma-glutamyl-meso-2,6-diaminopimelate  (cytosol)
   Genes: ERR1022486.contigs.RAST.CDS.342

25. UDP-N-acetylmuramoyl-L-alanyl-D-glutamyl-meso-2,6-diaminopimeloyl-D-alanyl-D-alanine synthetase, EC 6.3.2.15
   D-Alanyl-D-alanine + ATP + UDP-N-acetylmuramoyl-L-alanyl-D-gamma-glutamyl-meso-2,6-diaminopimelate -> ADP + proton + hydrogenphosphate + UDP-N-acetylmuramoyl-L-alanyl-D-glutamyl-meso-2,6-diaminopimeloyl-D-alanyl-D-alanine  (cytosol)

26. Undecaprenyl diphosphate synthase, EC 2.5.1.31
   Farnesyl diphosphate + 8 Isopentenyl diphosphate -> 8 Diphosphate + Undecaprenyl diphosphate  (cytosol)
   Genes: ERR1022486.contigs.RAST.CDS.2087